Polypeptide chain elongation in Rubrobacter taiwanensis

Class: Protein biosynthesis. Proteins placed by automatic annotation (unreviewed entries).

Other members. Genes: efp (E0L93_06940, A0A4R1BIV3)
